Organism: Halolactibacillus alkaliphilus. Proteins placed by automatic annotation (unreviewed entries).

Sub-pathway: phenylpyruvate from prephenate
Step 1 of 1: prephenate dehydratase (EC 4.2.1.51). Genes: pheA (HAL01_04780, A0A511WY24)
  prephenate + H(+) = 3-phenylpyruvate + CO2 + H2O [RHEA:21648]

Pathway: L-phenylalanine biosynthesis (amino-acid biosynthesis) in Halolactibacillus alkaliphilus.
